# Caprolactam degradation - Bordetella hinzii
KEGG pathway bhz00930
Organism: Bordetella hinzii (Prokaryotes > Bacteria > Betaproteobacteria > Bordetella)
Genes are placed on KEGG's reference pathway by orthology. The organism may not use every step.
Class: Metabolism > Xenobiotics biodegradation and metabolism

Reactions:
epsilon-Caprolactone => 6-Hydroxyhexanoic acid. epsilon-Caprolactone + H2O <=> 6-Hydroxyhexanoic acid (R03751, EC 3.1.1.17). Catalysed by gluconolactonase: gnl (ACR54_01178).
Adipyl-CoA => 5-Carboxy-2-pentenoyl-CoA. Adipyl-CoA + FAD <=> 5-Carboxy-2-pentenoyl-CoA + FADH2 (R06943, EC 1.3.99.-). Catalysed by acyl-CoA dehydrogenase: mmgC_11 (ACR54_04303).
5-Carboxy-2-pentenoyl-CoA => (3S)-3-Hydroxyadipyl-CoA. 5-Carboxy-2-pentenoyl-CoA + H2O <=> (3S)-3-Hydroxyadipyl-CoA (R06942, EC 4.2.1.17). Catalysed by enoyl-CoA hydratase: echA8_10 (ACR54_04332); 3-hydroxyacyl-CoA dehydrogenase / enoyl-CoA hydratase / 3-hydroxybutyryl-CoA epimerase: fadJ_1 (ACR54_01254), fadJ_2 (ACR54_02368).
(3S)-3-Hydroxyadipyl-CoA => 3-Oxoadipyl-CoA. (3S)-3-Hydroxyadipyl-CoA + NAD+ <=> 3-Oxoadipyl-CoA + NADH + H+ (R06941, EC 1.1.1.35). Catalysed by 3-hydroxyacyl-CoA dehydrogenase / enoyl-CoA hydratase / 3-hydroxybutyryl-CoA epimerase: fadJ_1, fadJ_2.

Compounds on the reference map, across all species:
Cyclohexanone; Cyclohexylamine; Cyclohexanol; 2-Hydroxycyclohexan-1-one; N-(6-Aminohexanoyl)-6-aminohexanoate; epsilon-Caprolactone; 3-Oxoadipyl-CoA; 6-Aminohexanoate; Cyclohexylsulfamate; 6-Hydroxyhexan-6-olide; trans-1,2-Cyclohexanediol; 1,8-Diazacyclotetradecane-2,9-dione; Adipate semialdehyde; 6-Hydroxyhexanoic acid; Adipate; Cyclohexane-1,2-dione; epsilon-Caprolactam; Cyclohexane; N-Cyclohexylformamide; Cyclohexyl isocyanide; cis-1,2-Cyclohexanediol; Adipyl-CoA; 5-Carboxy-2-pentenoyl-CoA; (3S)-3-Hydroxyadipyl-CoA; [N-(6-Aminohexanoyl)]n; 6-Aminohexanoate cyclic oligomer

Related pathways:
Benzoate degradation
